Organism: Arenimonas metalli CF5-1. Proteins placed by automatic annotation (unreviewed entries).

Member: tRNA (guanine(46)-N(7))-methyltransferase (EC 2.1.1.33). Genes: trmB (N787_04520, A0A091APE3)
  guanosine(46) in tRNA + S-adenosyl-L-methionine = N(7)-methylguanosine(46) in tRNA + S-adenosyl-L-homocysteine [RHEA:42708]

Pathway: N(7)-methylguanine-tRNA biosynthesis (trna modification) in Arenimonas metalli CF5-1.
